A KEGG organism pathway
Organism: Phaeobacter inhibens DSM 17395 (Prokaryotes > Bacteria > Alphaproteobacteria > Phaeobacter)
Projected from a reference pathway through KEGG orthologs, so not all of it need apply to this organism.

Reactions:
Geranylgeranyl diphosphate => Prephytoene diphosphate. 2 Geranylgeranyl diphosphate <=> Diphosphate + Prephytoene diphosphate (R02065, EC 2.5.1.32). Catalysed by 15-cis-phytoene synthase: PGA1_c16450.
Prephytoene diphosphate => 15-cis-Phytoene. Prephytoene diphosphate <=> Diphosphate + 15-cis-Phytoene (R04218, EC 2.5.1.32). Catalysed by 15-cis-phytoene synthase: PGA1_c16450.
Prephytoene diphosphate => 15-cis-Phytoene. Prephytoene diphosphate <=> all-trans-Phytoene + Diphosphate (R07270, EC 2.5.1.32). Catalysed by 15-cis-phytoene synthase: PGA1_c16450.

This pathway is Carotenoid biosynthesis - Phaeobacter inhibens DSM 17395.
KEGG pathway pga00906
Class: Metabolism > Metabolism of terpenoids and polyketides
